# Chromatin organisation > nucleosome remodeling > SWI/SNF chromatin remodeling complexes > BAF-type modules > component BCL7B

Organism: Daucus carota
Source: MapMan bin assignment (PLAZA 5.0)

Genes assigned to this bin (3):
- DCAR_002218
- DCAR_013196
- DCAR_027850

Identifier: 12.4.1.2.3
Parent bin: Chromatin organisation > nucleosome remodeling > SWI/SNF chromatin remodeling complexes > BAF-type modules
